Proline degradation in Burkholderia cepacia ATCC 25416

Genome GCF_003546465.1 (Betaproteobacteria); 2 of 2 orthologous groups present.

- AdhE, Succinate-semialdehyde dehydrogenase (COG1012; EC 1.2.1.16): DM41_RS00505 (WP_226113881.1, 42 aa), DM41_RS00525 (WP_027791936.1, 485 aa), DM41_RS00600 (WP_027791950.1, 490 aa), DM41_RS03320 (WP_027786750.1, 479 aa), DM41_RS06415 (WP_021162114.1, 496 aa), DM41_RS06860 (WP_027788883.1, 480 aa), DM41_RS07340 (WP_027788822.1, 484 aa), DM41_RS08305 (WP_027788684.1, 508 aa), DM41_RS10050 (WP_027788462.1, 568 aa), DM41_RS13610 (WP_027787967.1, 487 aa), DM41_RS15040 (WP_027787736.1, 506 aa), DM41_RS17800 (WP_027787294.1, 478 aa), DM41_RS20750 (WP_027792817.1, 489 aa), DM41_RS20830 (WP_027792830.1, 490 aa), DM41_RS21670 (WP_027792072.1, 491 aa), DM41_RS21930 (WP_027792121.1, 479 aa), DM41_RS22600 (WP_027792236.1, 501 aa), DM41_RS24535 (WP_027792555.1, 490 aa), DM41_RS25395 (WP_027789615.1, 509 aa), DM41_RS25955 (WP_027789704.1, 501 aa), DM41_RS26205 (WP_027789748.1, 489 aa), DM41_RS26345 (WP_027789770.1, 542 aa), DM41_RS26570 (WP_027789804.1, 488 aa), DM41_RS26890 (WP_027789863.1, 493 aa), DM41_RS27090 (WP_027789896.1, 483 aa), DM41_RS27135 (WP_027789904.1, 474 aa), DM41_RS28540 (WP_027790143.1, 476 aa), DM41_RS29190 (WP_027790248.1, 483 aa), DM41_RS30110 (WP_027790400.1, 477 aa), DM41_RS30440 (WP_021156413.1, 489 aa), DM41_RS30530 (WP_027790474.1, 478 aa), DM41_RS30675 (WP_027790498.1, 525 aa), DM41_RS30800 (WP_027790518.1, 484 aa), DM41_RS30955 (WP_027790541.1, 503 aa), DM41_RS32940 (WP_034196024.1, 490 aa), DM41_RS33545 (WP_027790993.1, 477 aa), DM41_RS35020 (WP_027791228.1, 508 aa), DM41_RS35210 (WP_057056469.1, 484 aa), DM41_RS35655 (WP_027791335.1, 530 aa), DM41_RS36200 (WP_027791432.1, 487 aa), DM41_RS36645 (WP_027791513.1, 505 aa), DM41_RS37210 (WP_027791605.1, 481 aa), DM41_RS39245 (WP_027789328.1, 483 aa), DM41_RS39530 (WP_027789375.1, 496 aa), DM41_RS40070 (WP_027789463.1, 500 aa)
- PutA, Proline dehydrogenase (COG0506; EC 1.5.5.2): DM41_RS08185 (WP_027788704.1, 1310 aa)
